RrC349_p3 targets (part 1 of 3)
Raphanus raphanistrum, PlantRegMap

Method: promoter scan with the factor's binding motif, no further support

Genes with the motif in their promoter (6145):
RrC10008_p1, RrC1000_p1, RrC1000_p2, RrC1000_p4, RrC10017_p3, RrC1001_p5, RrC10020_p1, RrC10020_p2, RrC10028_p1, RrC10032_p1, RrC10038_p1, RrC1003_p6, RrC1003_p7, RrC10040_p2, RrC10044_p2, RrC10046_p1, RrC1004_p3, RrC1005_p2, RrC1005_p5, RrC10061_p1, RrC10062_p1, RrC10079_p5, RrC1007_p4, RrC10087_p1, RrC10087_p2,
RrC10090_p1, RrC10092_p2, RrC10094_p2, RrC10096_p3, RrC10098_p1, RrC1009_p3, RrC100_p4, RrC10100_p1, RrC10101_p1, RrC10108_p1, RrC10108_p3, RrC10109_p1, RrC1010_p6, RrC10116_p1, RrC10120_p1, RrC10127_p1, RrC10127_p4, RrC1012_p3, RrC10133_p1, RrC10136_p1, RrC10137_p1, RrC10137_p2, RrC10139_p1, RrC10142_p1, RrC1014_p1,
RrC1014_p2, RrC10164_p1, RrC10166_p1, RrC1016_p3, RrC1017_p4, RrC1017_p5, RrC10181_p1, RrC10187_p1, RrC1018_p2, RrC1018_p4, RrC10193_p1, RrC10194_p2, RrC10196_p2, RrC1019_p6, RrC101_p7, RrC1020_p1, RrC10214_p2, RrC10216_p1, RrC1021_p1, RrC1021_p2, RrC1021_p4, RrC10224_p1, RrC10228_p1, RrC1022_p1, RrC10233_p1,
RrC10237_p1, RrC10240_p2, RrC10244_p1, RrC1024_p4, RrC10253_p1, RrC10253_p2, RrC10257_p2, RrC1025_p2, RrC10265_p1, RrC1026_p3, RrC1026_p4, RrC10270_p2, RrC10274_p1, RrC10282_p1, RrC1028_p2, RrC10293_p2, RrC10296_p1, RrC10298_p2, RrC10299_p2, RrC1029_p2, RrC102_p12, RrC102_p4, RrC102_p5, RrC102_p6, RrC102_p7,
RrC102_p9, RrC10301_p1, RrC10305_p1, RrC10313_p1, RrC10316_p1, RrC10326_p1, RrC1033_p1, RrC10342_p1, RrC10345_p1, RrC10347_p1, RrC10348_p1, RrC10349_p1, RrC1034_p1, RrC1034_p7, RrC10350_p1, RrC1035_p3, RrC10363_p1, RrC10367_p1, RrC1036_p3, RrC10371_p1, RrC10371_p2, RrC10373_p2, RrC1037_p5, RrC1038_p5, RrC10391_p2,
RrC10393_p2, RrC10394_p1, RrC10395_p1, RrC1039_p3, RrC103_p7, RrC10401_p3, RrC10405_p1, RrC10405_p2, RrC10408_p1, RrC10414_p1, RrC10422_p1, RrC10423_p1, RrC1042_p2, RrC10438_p3, RrC10445_p1, RrC10449_p1, RrC1044_p1, RrC1044_p2, RrC10450_p1, RrC10452_p1, RrC10454_p1, RrC10455_p1, RrC10456_p1, RrC10457_p1, RrC1045_p2,
RrC1046_p5, RrC10484_p4, RrC10485_p1, RrC1048_p3, RrC10490_p1, RrC10492_p1, RrC1049_p1, RrC1049_p3, RrC1049_p6, RrC1050_p4, RrC1051_p1, RrC1051_p4, RrC1051_p5, RrC10521_p2, RrC10521_p3, RrC10528_p1, RrC1052_p4, RrC10532_p1, RrC10542_p2, RrC10548_p1, RrC10550_p1, RrC1055_p2, RrC1055_p4, RrC1056_p3, RrC10583_p1,
RrC10585_p2, RrC10585_p3, RrC10587_p1, RrC1058_p1, RrC10599_p1, RrC10603_p1, RrC10604_p1, RrC10610_p2, RrC10611_p1, RrC10612_p1, RrC1061_p3, RrC1061_p6, RrC10626_p1, RrC10627_p1, RrC1062_p2, RrC10630_p1, RrC10642_p1, RrC10649_p1, RrC1064_p4, RrC10654_p2, RrC10654_p3, RrC10658_p3, RrC1065_p4, RrC10661_p1, RrC10661_p2,
RrC10665_p1, RrC10666_p1, RrC1066_p4, RrC10678_p1, RrC10679_p1, RrC1067_p5, RrC1067_p6, RrC10682_p2, RrC10686_p1, RrC10689_p1, RrC106_p2, RrC10700_p2, RrC10706_p2, RrC10711_p1, RrC10720_p1, RrC10727_p1, RrC10728_p2, RrC1072_p1, RrC10739_p1, RrC10739_p2, RrC1073_p2, RrC10747_p1, RrC10747_p2, RrC10749_p1, RrC1074_p1,
RrC10753_p1, RrC10755_p2, RrC1075_p2, RrC1075_p4, RrC10770_p1, RrC1077_p4, RrC10780_p1, RrC10786_p1, RrC1078_p2, RrC1078_p8, RrC10792_p2, RrC10811_p1, RrC10811_p2, RrC10817_p1, RrC10824_p1, RrC1082_p1, RrC10831_p1, RrC10832_p2, RrC1083_p1, RrC10847_p1, RrC10852_p2, RrC10872_p1, RrC10874_p1, RrC1087_p3, RrC10881_p1,
RrC10882_p1, RrC10882_p3, RrC10884_p1, RrC10888_p2, RrC1088_p1, RrC1088_p5, RrC10890_p3, RrC10891_p2, RrC10895_p1, RrC1089_p3, RrC108_p3, RrC10903_p1, RrC10907_p3, RrC10920_p1, RrC10922_p1, RrC10929_p2, RrC10929_p3, RrC1092_p2, RrC1092_p3, RrC10932_p1, RrC10935_p1, RrC10937_p1, RrC1093_p1, RrC1093_p2, RrC1093_p3,
RrC10948_p1, RrC1095_p3, RrC1095_p4, RrC1095_p8, RrC10965_p1, RrC1097_p1, RrC1097_p3, RrC10982_p1, RrC10982_p2, RrC10987_p1, RrC10992_p2, RrC10998_p3, RrC1099_p5, RrC109_p10, RrC109_p11, RrC11005_p1, RrC1100_p3, RrC1100_p4, RrC1100_p5, RrC1100_p6, RrC11011_p1, RrC11019_p1, RrC1101_p2, RrC11030_p3, RrC11037_p1,
RrC11039_p2, RrC1103_p2, RrC11040_p1, RrC11043_p2, RrC11044_p1, RrC11051_p1, RrC11075_p2, RrC11080_p1, RrC11084_p1, RrC11096_p1, RrC110_p14, RrC110_p4, RrC110_p5, RrC110_p8, RrC11100_p1, RrC1110_p6, RrC11112_p3, RrC11118_p1, RrC1111_p7, RrC11125_p1, RrC11134_p1, RrC1113_p6, RrC11149_p1, RrC1115_p2, RrC1115_p5,
RrC1117_p1, RrC1117_p6, RrC1117_p8, RrC11181_p3, RrC11182_p1, RrC11186_p1, RrC1119_p1, RrC111_p1, RrC111_p10, RrC111_p3, RrC111_p4, RrC111_p9, RrC11202_p2, RrC11203_p1, RrC1120_p4, RrC1121_p6, RrC1121_p7, RrC11220_p1, RrC11221_p1, RrC11221_p2, RrC11222_p1, RrC11222_p2, RrC1122_p2, RrC1122_p6, RrC11232_p1,
RrC11243_p1, RrC11248_p1, RrC1124_p2, RrC1124_p3, RrC1124_p5, RrC11259_p2, RrC1125_p3, RrC1126_p4, RrC1126_p5, RrC11277_p1, RrC11281_p1, RrC11282_p1, RrC11282_p2, RrC11283_p1, RrC1128_p6, RrC11292_p3, RrC112_p4, RrC11302_p1, RrC11303_p1, RrC1130_p4, RrC1130_p5, RrC11311_p1, RrC11320_p4, RrC11325_p1, RrC11332_p1,
RrC1133_p1, RrC11349_p2, RrC1134_p1, RrC11359_p1, RrC1135_p1, RrC11378_p1, RrC11383_p1, RrC11388_p1, RrC11388_p2, RrC1138_p1, RrC1139_p1, RrC1139_p5, RrC113_p5, RrC1140_p4, RrC11410_p2, RrC11412_p1, RrC11414_p1, RrC11419_p1, RrC11426_p1, RrC1143_p3, RrC11446_p1, RrC11448_p1, RrC1145_p2, RrC1147_p2, RrC11480_p1,
RrC11485_p2, RrC1148_p4, RrC1148_p7, RrC11491_p1, RrC11493_p1, RrC11494_p2, RrC1149_p3, RrC114_p3, RrC11505_p1, RrC11505_p3, RrC11510_p1, RrC11510_p2, RrC11523_p1, RrC11528_p1, RrC1152_p3, RrC11530_p1, RrC11530_p2, RrC1153_p2, RrC1153_p6, RrC11541_p2, RrC11550_p1, RrC11562_p1, RrC1156_p1, RrC1156_p6, RrC11574_p3,
RrC11587_p2, RrC1159_p2, RrC1159_p3, RrC115_p6, RrC115_p7, RrC115_p9, RrC11614_p1, RrC11620_p1, RrC11624_p1, RrC11627_p1, RrC11628_p2, RrC11628_p3, RrC11644_p2, RrC11645_p1, RrC11649_p1, RrC11656_p1, RrC11657_p3, RrC1165_p1, RrC1165_p6, RrC11665_p1, RrC11669_p1, RrC1167_p1, RrC1167_p2, RrC1167_p4, RrC1167_p5,
RrC11689_p1, RrC1168_p1, RrC116_p10, RrC116_p4, RrC116_p5, RrC116_p6, RrC11700_p1, RrC11703_p1, RrC11708_p1, RrC11708_p2, RrC11712_p1, RrC11713_p1, RrC11718_p2, RrC1171_p2, RrC1172_p2, RrC1172_p8, RrC11732_p1, RrC1173_p2, RrC11741_p2, RrC11743_p1, RrC1174_p6, RrC11757_p1, RrC1176_p1, RrC1176_p3, RrC1177_p1,
RrC11794_p1, RrC11799_p1, RrC1179_p2, RrC1179_p4, RrC1179_p5, RrC117_p1, RrC117_p3, RrC11800_p1, RrC1180_p5, RrC11812_p1, RrC1181_p4, RrC11821_p2, RrC11827_p3, RrC11827_p4, RrC1182_p2, RrC11833_p1, RrC1183_p3, RrC1183_p6, RrC11842_p1, RrC11846_p1, RrC1184_p3, RrC1184_p4, RrC11855_p1, RrC1185_p1, RrC11864_p1,
RrC11865_p1, RrC1186_p2, RrC11872_p1, RrC11872_p2, RrC11885_p2, RrC11889_p1, RrC1188_p1, RrC11890_p1, RrC11895_p1, RrC1189_p1, RrC118_p4, RrC11904_p1, RrC11908_p2, RrC11909_p2, RrC1190_p2, RrC11914_p1, RrC1191_p4, RrC1192_p2, RrC1192_p4, RrC11935_p2, RrC11937_p2, RrC1193_p3, RrC11942_p1, RrC11948_p1, RrC11958_p1,
RrC11958_p2, RrC1195_p1, RrC1196_p4, RrC11971_p1, RrC11971_p2, RrC1197_p1, RrC1197_p5, RrC11980_p1, RrC11981_p1, RrC11987_p1, RrC1198_p5, RrC1198_p6, RrC119_p5, RrC119_p6, RrC11_p12, RrC11_p18, RrC11_p19, RrC11_p5, RrC11_p9, RrC12000_p1, RrC1200_p2, RrC1200_p5, RrC12015_p2, RrC1201_p1, RrC1201_p2,
RrC12033_p3, RrC12036_p1, RrC12039_p1, RrC1205_p1, RrC12067_p1, RrC1206_p2, RrC1206_p3, RrC1206_p6, RrC12081_p1, RrC12092_p1, RrC12102_p1, RrC12106_p2, RrC12112_p1, RrC12114_p1, RrC12116_p2, RrC12121_p1, RrC12126_p1, RrC12141_p2, RrC12145_p1, RrC12146_p2, RrC1214_p1, RrC1214_p2, RrC12151_p1, RrC12156_p1, RrC12176_p1,
RrC1217_p6, RrC12181_p1, RrC121_p1, RrC121_p12, RrC121_p3, RrC121_p4, RrC12205_p2, RrC1220_p5, RrC12216_p1, RrC12218_p1, RrC1221_p4, RrC12223_p1, RrC12223_p2, RrC12225_p1, RrC12231_p2, RrC12283_p3, RrC12294_p1, RrC1229_p7, RrC1230_p2, RrC12312_p1, RrC12321_p1, RrC12327_p1, RrC1232_p5, RrC12333_p2, RrC12336_p2,
RrC1233_p6, RrC1233_p7, RrC1233_p9, RrC1234_p1, RrC1234_p4, RrC1235_p4, RrC12367_p1, RrC1236_p2, RrC12371_p1, RrC12390_p1, RrC12395_p1, RrC12396_p2, RrC12397_p1, RrC123_p1, RrC123_p4, RrC123_p8, RrC12404_p1, RrC12418_p1, RrC12434_p1, RrC12439_p1, RrC1243_p2, RrC1243_p3, RrC1244_p3, RrC12451_p1, RrC1245_p1,
RrC12460_p2, RrC12462_p1, RrC12468_p1, RrC1246_p6, RrC12480_p1, RrC12488_p1, RrC12490_p2, RrC1249_p2, RrC124_p1, RrC124_p11, RrC12506_p1, RrC12506_p2, RrC12508_p1, RrC1250_p1, RrC12510_p2, RrC12510_p3, RrC12511_p2, RrC12512_p1, RrC12512_p2, RrC12517_p1, RrC12525_p1, RrC1252_p2, RrC1252_p3, RrC12540_p1, RrC12540_p2,
RrC12547_p1, RrC12549_p2, RrC1254_p1, RrC12554_p2, RrC1255_p2, RrC1256_p3, RrC12576_p1, RrC12576_p2, RrC1257_p3, RrC1257_p6, RrC12582_p1, RrC12595_p1, RrC125_p1, RrC12605_p1, RrC12614_p1, RrC1261_p3, RrC1263_p5, RrC12645_p2, RrC1264_p1, RrC12650_p2, RrC12654_p1, RrC12661_p2, RrC12665_p1, RrC1266_p5, RrC1268_p4,
RrC12690_p2, RrC1269_p1, RrC1269_p2, RrC126_p5, RrC126_p7, RrC126_p9, RrC12703_p1, RrC12716_p1, RrC1271_p2, RrC1272_p1, RrC12742_p1, RrC12745_p1, RrC12757_p3, RrC12761_p3, RrC12771_p1, RrC12782_p1, RrC12783_p1, RrC12792_p1, RrC127_p3, RrC127_p6, RrC12803_p2, RrC1281_p5, RrC12826_p1, RrC1282_p4, RrC1282_p5,
RrC1282_p9, RrC12835_p1, RrC12838_p1, RrC1283_p1, RrC1283_p3, RrC1283_p5, RrC12846_p2, RrC1284_p7, RrC12857_p1, RrC1285_p1, RrC12868_p1, RrC12884_p1, RrC12888_p2, RrC1288_p2, RrC12891_p1, RrC128_p10, RrC128_p2, RrC128_p3, RrC128_p4, RrC128_p5, RrC12904_p1, RrC12907_p1, RrC12907_p2, RrC1290_p5, RrC1291_p1,
RrC1292_p2, RrC12954_p1, RrC12956_p1, RrC1295_p4, RrC12960_p1, RrC1296_p1, RrC1297_p3, RrC1297_p4, RrC12986_p1, RrC12987_p1, RrC12988_p1, RrC12990_p2, RrC1299_p4, RrC129_p7, RrC129_p8, RrC12_p12, RrC12_p3, RrC12_p4, RrC13004_p1, RrC13007_p1, RrC13008_p1, RrC1300_p1, RrC1300_p3, RrC13010_p1, RrC13027_p1,
RrC1302_p3, RrC1302_p5, RrC1304_p2, RrC13052_p1, RrC13062_p1, RrC13064_p2, RrC13065_p1, RrC13067_p1, RrC1306_p3, RrC13072_p1, RrC13074_p1, RrC1307_p7, RrC13086_p1, RrC1308_p4, RrC1308_p6, RrC1308_p7, RrC13095_p1, RrC1309_p4, RrC13100_p1, RrC1310_p5, RrC13111_p1, RrC13113_p1, RrC13116_p1, RrC13118_p1, RrC1311_p1,
RrC1311_p3, RrC13121_p1, RrC13126_p1, RrC13129_p1, RrC1312_p6, RrC1313_p1, RrC1313_p4, RrC13144_p1, RrC13147_p2, RrC1314_p1, RrC13153_p1, RrC13155_p1, RrC13165_p2, RrC13169_p2, RrC1317_p4, RrC13187_p1, RrC13190_p1, RrC131_p1, RrC131_p5, RrC131_p7, RrC131_p8, RrC13205_p1, RrC13208_p2, RrC13222_p1, RrC13239_p1,
RrC1323_p1, RrC13242_p1, RrC13259_p1, RrC13267_p1, RrC1326_p2, RrC13274_p2, RrC1328_p6, RrC132_p1, RrC132_p4, RrC13300_p1, RrC13308_p1, RrC13312_p1, RrC13314_p1, RrC1332_p3, RrC1332_p5, RrC13331_p1, RrC13338_p3, RrC1333_p5, RrC13341_p1, RrC13350_p1, RrC13374_p1, RrC13376_p1, RrC133_p3, RrC133_p7, RrC13402_p2,
RrC13406_p1, RrC13408_p1, RrC1340_p5, RrC13419_p1, RrC1341_p3, RrC1342_p6, RrC13436_p1, RrC1344_p2, RrC1344_p4, RrC1344_p5, RrC1345_p2, RrC13465_p1, RrC13470_p2, RrC13472_p1, RrC13472_p2, RrC1347_p1, RrC13481_p1, RrC13496_p2, RrC13497_p1, RrC134_p4, RrC13500_p2, RrC13508_p1, RrC13509_p1, RrC13510_p1, RrC1351_p6,
RrC13522_p1, RrC13529_p2, RrC1352_p2, RrC1352_p3, RrC13538_p1, RrC1353_p1, RrC1353_p4, RrC13544_p1, RrC13547_p1, RrC13554_p1, RrC13554_p2, RrC1355_p3, RrC1355_p4, RrC1356_p2, RrC13572_p1, RrC13575_p2, RrC1357_p2, RrC13581_p1, RrC13582_p1, RrC13586_p1, RrC13595_p2, RrC1359_p2, RrC135_p3, RrC135_p5, RrC13602_p1,
RrC13606_p1, RrC1360_p5, RrC13619_p1, RrC1361_p2, RrC13625_p1, RrC1362_p5, RrC13634_p1, RrC13641_p1, RrC1364_p5, RrC13650_p1, RrC13653_p2, RrC13658_p1, RrC1365_p3, RrC1365_p4, RrC13663_p1, RrC13664_p1, RrC13667_p1, RrC1366_p3, RrC1366_p4, RrC13679_p1, RrC13688_p2, RrC13695_p2, RrC13699_p1, RrC1369_p2, RrC136_p3,
RrC136_p8, RrC1370_p3, RrC13718_p1, RrC1371_p3, RrC13721_p1, RrC1372_p2, RrC1372_p6, RrC13735_p2, RrC1373_p4, RrC13759_p1, RrC1375_p3, RrC13761_p1, RrC13764_p1, RrC13766_p2, RrC13767_p1, RrC1376_p2, RrC1377_p2, RrC137_p7, RrC137_p8, RrC137_p9, RrC13806_p1, RrC13812_p2, RrC13814_p1, RrC1381_p2, RrC13835_p1,
RrC13846_p1, RrC1384_p1, RrC1384_p2, RrC13851_p1, RrC13862_p2, RrC13866_p1, RrC13873_p1, RrC13874_p1, RrC13883_p2, RrC1388_p2, RrC1388_p3, RrC13891_p1, RrC13891_p2, RrC1389_p3, RrC138_p11, RrC138_p2, RrC138_p4, RrC138_p7, RrC138_p8, RrC13900_p1, RrC13907_p2, RrC13909_p1, RrC1390_p2, RrC1390_p3, RrC13915_p1,
RrC13928_p1, RrC1392_p2, RrC13937_p1, RrC13946_p1, RrC13965_p1, RrC13968_p1, RrC13969_p2, RrC1396_p1, RrC1397_p1, RrC1397_p4, RrC1397_p5, RrC13980_p1, RrC139_p4, RrC13_p3, RrC13_p6, RrC14013_p1, RrC1401_p1, RrC1401_p4, RrC1402_p4, RrC1402_p5, RrC1406_p2, RrC1406_p5, RrC14072_p1, RrC14077_p1, RrC1407_p3,
RrC1407_p4, RrC14088_p1, RrC14090_p1, RrC140_p5, RrC14104_p2, RrC14123_p2, RrC14127_p2, RrC1412_p2, RrC14130_p1, RrC14140_p1, RrC1415_p3, RrC1415_p4, RrC1415_p5, RrC14162_p1, RrC14168_p2, RrC1418_p1, RrC14191_p2, RrC14195_p1, RrC14200_p1, RrC14207_p1, RrC1420_p1, RrC14215_p2, RrC14216_p1, RrC14237_p1, RrC1424_p1,
RrC14260_p1, RrC14261_p2, RrC14265_p1, RrC14269_p1, RrC14273_p1, RrC1427_p1, RrC14285_p1, RrC14287_p2, RrC1428_p4, RrC1428_p5, RrC14292_p3, RrC14297_p1, RrC14297_p2, RrC1429_p3, RrC142_p6, RrC142_p8, RrC14303_p1, RrC14309_p1, RrC14317_p1, RrC1431_p3, RrC14324_p2, RrC1432_p5, RrC1432_p6, RrC1433_p2, RrC14341_p1,
RrC14342_p1, RrC14358_p1, RrC1435_p4, RrC14373_p1, RrC14377_p1, RrC14387_p1, RrC14388_p1, RrC1438_p4, RrC14399_p1, RrC143_p4, RrC143_p5, RrC14408_p2, RrC1440_p1, RrC1441_p1, RrC14432_p2, RrC14433_p1, RrC14436_p1, RrC1443_p6, RrC14441_p1, RrC1444_p2, RrC14454_p1, RrC14458_p1, RrC1445_p2, RrC14460_p1, RrC1446_p3,
RrC14483_p1, RrC1448_p1, RrC144_p11, RrC144_p5, RrC14505_p1, RrC1450_p3, RrC1450_p6, RrC14514_p1, RrC14518_p1, RrC14523_p1, RrC14530_p1, RrC14531_p1, RrC14534_p1, RrC14546_p1, RrC14549_p1, RrC1454_p5, RrC14553_p1, RrC14570_p1, RrC14576_p1, RrC14588_p1, RrC14591_p1, RrC14592_p1, RrC145_p8, RrC1460_p3, RrC14624_p1,
RrC14626_p1, RrC1462_p5, RrC14648_p1, RrC14656_p1, RrC14656_p2, RrC14659_p1, RrC14686_p1, RrC1468_p5, RrC14690_p1, RrC14693_p1, RrC146_p2, RrC14703_p1, RrC14711_p1, RrC14717_p1, RrC14724_p1, RrC1472_p1, RrC1472_p4, RrC14731_p1, RrC14736_p1, RrC1473_p1, RrC1473_p4, RrC14740_p1, RrC14741_p2, RrC14742_p1, RrC14744_p1,
RrC1475_p4, RrC14763_p2, RrC1476_p6, RrC14779_p2, RrC1477_p1, RrC14790_p1, RrC14793_p1, RrC1479_p1, RrC1479_p6, RrC14804_p1, RrC1480_p1, RrC14811_p1, RrC14814_p1, RrC1481_p2, RrC14827_p1, RrC14827_p2, RrC1482_p3, RrC14844_p1, RrC14880_p1, RrC14882_p2, RrC14882_p3, RrC14893_p1, RrC14893_p2, RrC14897_p2, RrC1489_p1,
RrC1489_p2, RrC1489_p4, RrC1489_p5, RrC1489_p7, RrC148_p1, RrC148_p3, RrC14909_p1, RrC1491_p2, RrC14923_p1, RrC1492_p1, RrC1492_p2, RrC1493_p2, RrC1494_p4, RrC14953_p2, RrC1495_p3, RrC14960_p1, RrC14961_p1, RrC14962_p2, RrC14963_p1, RrC14967_p1, RrC14975_p1, RrC14976_p1, RrC1497_p1, RrC14982_p1, RrC14983_p1,
RrC1498_p1, RrC1498_p5, RrC14992_p1, RrC14996_p1, RrC14_p1, RrC14_p13, RrC14_p15, RrC14_p2, RrC14_p4, RrC15001_p1, RrC15012_p1, RrC15014_p2, RrC15031_p2, RrC1503_p4, RrC15041_p1, RrC15046_p1, RrC15052_p1, RrC15064_p1, RrC1507_p1, RrC1508_p1, RrC1508_p4, RrC15095_p1, RrC15097_p2, RrC150_p2, RrC150_p4,
RrC15127_p1, RrC15134_p1, RrC15134_p2, RrC1513_p4, RrC15143_p1, RrC15145_p1, RrC15149_p1, RrC1514_p4, RrC1515_p3, RrC1516_p5, RrC1516_p6, RrC15175_p1, RrC1518_p1, RrC1519_p1, RrC1519_p2, RrC1519_p3, RrC151_p13, RrC15207_p1, RrC15209_p1, RrC1522_p1, RrC15230_p1, RrC15236_p1, RrC1523_p2, RrC15241_p1, RrC15245_p2,
RrC15257_p2, RrC1525_p5, RrC15265_p2, RrC1526_p3, RrC15281_p2, RrC1528_p1, RrC1528_p4, RrC152_p4, RrC152_p8, RrC15303_p1, RrC15304_p2, RrC15312_p1, RrC15317_p1, RrC1531_p6, RrC15322_p2, RrC15328_p2, RrC15345_p1, RrC15348_p1, RrC1534_p4, RrC1535_p2, RrC1536_p1, RrC15374_p1, RrC15376_p1, RrC1538_p3, RrC1538_p4,
RrC1539_p4, RrC1539_p5, RrC153_p6, RrC153_p8, RrC15402_p1, RrC15406_p1, RrC15407_p1, RrC15422_p1, RrC15436_p1, RrC1543_p1, RrC1543_p3, RrC15440_p1, RrC15447_p1, RrC15448_p1, RrC15449_p1, RrC1544_p5, RrC1544_p6, RrC15452_p2, RrC15453_p1, RrC15458_p1, RrC1545_p1, RrC15462_p1, RrC15476_p1, RrC15480_p1, RrC15486_p1,
RrC1548_p1, RrC15492_p1, RrC15497_p1, RrC1549_p4, RrC154_p9, RrC15501_p1, RrC15511_p1, RrC15515_p1, RrC15522_p1, RrC15527_p1, RrC1552_p4, RrC1553_p1, RrC1553_p5, RrC15540_p1, RrC15545_p1, RrC15551_p1, RrC15555_p1, RrC1555_p4, RrC1555_p5, RrC15565_p1, RrC1556_p3, RrC15572_p1, RrC15576_p1, RrC15580_p1, RrC15580_p2,
RrC15582_p1, RrC15589_p1, RrC15590_p1, RrC15596_p2, RrC1559_p3, RrC155_p3, RrC1560_p2, RrC1561_p2, RrC15621_p1, RrC15621_p2, RrC15623_p1, RrC15630_p1, RrC15635_p1, RrC1563_p4, RrC15646_p1, RrC15658_p1, RrC15660_p2, RrC15661_p1, RrC15685_p1, RrC15695_p1, RrC156_p13, RrC156_p7, RrC15700_p1, RrC1570_p1, RrC15723_p1,
RrC15734_p1, RrC1573_p1, RrC15742_p1, RrC15748_p2, RrC1574_p3, RrC1575_p2, RrC1575_p4, RrC1575_p6, RrC15764_p1, RrC1577_p6, RrC15780_p1, RrC15786_p1, RrC15798_p1, RrC1579_p2, RrC157_p1, RrC1580_p4, RrC1581_p2, RrC1583_p3, RrC1584_p3, RrC1585_p2, RrC1585_p3, RrC15869_p2, RrC1586_p1, RrC1586_p5, RrC1589_p3,
RrC158_p5, RrC158_p6, RrC1590_p1, RrC1590_p4, RrC15910_p1, RrC15916_p1, RrC15917_p1, RrC1591_p1, RrC1591_p2, RrC15927_p1, RrC1592_p1, RrC15937_p1, RrC15939_p2, RrC15945_p1, RrC15946_p2, RrC1596_p4, RrC1596_p5, RrC15976_p1, RrC159_p4, RrC159_p6, RrC15_p15, RrC15_p5, RrC15_p6, RrC16007_p1, RrC1605_p2,
RrC1605_p3, RrC1605_p5, RrC16076_p1, RrC16086_p1, RrC16090_p1, RrC16090_p2, RrC1609_p2, RrC1609_p5, RrC160_p2, RrC160_p3, RrC160_p4, RrC16114_p1, RrC1612_p3, RrC16132_p1, RrC16134_p1, RrC16149_p1, RrC1615_p1, RrC1615_p5, RrC16179_p1, RrC16181_p1, RrC16192_p1, RrC16193_p2, RrC16194_p1, RrC1619_p2, RrC161_p5,
RrC16203_p1, RrC16203_p2, RrC1620_p2, RrC1620_p3, RrC1620_p4, RrC1621_p3, RrC1621_p5, RrC1622_p4, RrC16243_p1, RrC16246_p1, RrC16254_p1, RrC16256_p1, RrC1627_p3, RrC16292_p1, RrC16292_p2, RrC1629_p2, RrC16301_p1, RrC16304_p2, RrC16312_p1, RrC16317_p1, RrC16328_p1, RrC16331_p1, RrC16336_p1, RrC1633_p3, RrC16349_p1,
RrC16356_p1, RrC1635_p1, RrC1635_p2, RrC1635_p4, RrC1635_p7, RrC16390_p1, RrC16394_p1, RrC1639_p1, RrC163_p5, RrC163_p6, RrC1641_p4, RrC16422_p2, RrC16425_p2, RrC1642_p4, RrC16434_p1, RrC1643_p1, RrC1643_p2, RrC16451_p1, RrC16455_p1, RrC16461_p1, RrC16464_p1, RrC16466_p2, RrC16479_p2, RrC1647_p2, RrC16487_p1,
RrC16487_p2, RrC16490_p1, RrC16491_p1, RrC16491_p2, RrC16497_p1, RrC1649_p3, RrC1649_p4, RrC164_p10, RrC164_p4, RrC164_p5, RrC164_p6, RrC1650_p3, RrC16517_p1, RrC16521_p1, RrC16522_p2, RrC1652_p3, RrC16539_p1, RrC16550_p2, RrC1655_p1, RrC16560_p1, RrC16563_p1, RrC16566_p1, RrC1656_p1, RrC16572_p1, RrC16578_p1,
RrC1657_p3, RrC1657_p4, RrC16589_p1, RrC1658_p2, RrC1659_p4, RrC165_p9, RrC1660_p4, RrC1660_p5, RrC1660_p6, RrC1660_p7, RrC16614_p1, RrC1661_p3, RrC16623_p2, RrC1662_p3, RrC1663_p2, RrC16640_p1, RrC1664_p2, RrC1664_p3, RrC16656_p1, RrC16687_p1, RrC16696_p1, RrC166_p2, RrC166_p7, RrC16701_p1, RrC16703_p1,
RrC16705_p2, RrC16709_p1, RrC1672_p2, RrC1672_p3, RrC16733_p1, RrC16752_p1, RrC16758_p2, RrC16761_p1, RrC16767_p1, RrC16779_p1, RrC16785_p1, RrC1678_p1, RrC1678_p2, RrC1678_p3, RrC16793_p1, RrC167_p8, RrC16801_p1, RrC16807_p1, RrC1682_p3, RrC1682_p5, RrC1682_p6, RrC16836_p1, RrC16837_p2, RrC1686_p3, RrC16882_p1,
RrC16884_p1, RrC1688_p6, RrC168_p2, RrC16925_p1, RrC16926_p1, RrC1692_p1, RrC16931_p1, RrC1694_p1, RrC1695_p1, RrC16965_p1, RrC1697_p3, RrC16992_p1, RrC16992_p2, RrC16998_p1, RrC169_p10, RrC169_p11, RrC169_p3, RrC169_p9, RrC16_p13, RrC16_p16, RrC16_p17, RrC16_p3, RrC16_p7, RrC17003_p1, RrC17010_p2,
RrC17019_p1, RrC17048_p1, RrC1706_p1, RrC17074_p1, RrC1707_p2, RrC17082_p2, RrC17083_p1, RrC1708_p3, RrC1709_p3, RrC170_p4, RrC17113_p1, RrC1711_p3, RrC1712_p5, RrC17136_p1, RrC17138_p1, RrC17138_p2, RrC17139_p1, RrC17150_p1, RrC17165_p1, RrC17167_p1, RrC1717_p4, RrC1717_p5, RrC1718_p1, RrC17196_p1, RrC1719_p4,
RrC1719_p8, RrC171_p6, RrC17203_p1, RrC17208_p1, RrC17216_p2, RrC1721_p2, RrC17234_p1, RrC17244_p1, RrC17259_p3, RrC1727_p1, RrC1728_p2, RrC17290_p1, RrC1729_p3, RrC172_p10, RrC172_p3, RrC1730_p1, RrC17316_p1, RrC1731_p1, RrC1731_p4, RrC17325_p1, RrC17325_p2, RrC1734_p3, RrC17356_p1, RrC17364_p1, RrC1738_p2,
RrC17392_p2, RrC1739_p5, RrC1739_p6, RrC173_p2, RrC173_p9, RrC17411_p1, RrC17419_p1, RrC17436_p1, RrC1743_p1, RrC1743_p4, RrC17440_p1, RrC17458_p1, RrC1746_p1, RrC17472_p1, RrC17472_p2, RrC1749_p1, RrC174_p11, RrC174_p4, RrC174_p6, RrC174_p7, RrC174_p8, RrC174_p9, RrC1750_p1, RrC17510_p1, RrC17516_p1,
RrC17518_p2, RrC17520_p1, RrC17525_p1, RrC17527_p1, RrC1753_p1, RrC17546_p1, RrC1754_p2, RrC1755_p1, RrC1756_p1, RrC1756_p2, RrC1757_p5, RrC1758_p5, RrC1758_p8, RrC17593_p1, RrC17600_p1, RrC1760_p1, RrC1760_p2, RrC17638_p1, RrC1763_p2, RrC17649_p2, RrC1764_p1, RrC17671_p1, RrC17675_p1, RrC1767_p6, RrC1768_p3,
RrC17697_p2, RrC1769_p1, RrC176_p11, RrC1770_p4, RrC17712_p1, RrC17714_p2, RrC17727_p1, RrC1772_p4, RrC1772_p5, RrC17733_p1, RrC17737_p1, RrC17737_p2, RrC17741_p1, RrC1774_p3, RrC1774_p5, RrC1777_p4, RrC1778_p1, RrC17794_p1, RrC17816_p2, RrC17821_p2, RrC17829_p1, RrC1782_p1, RrC17833_p1, RrC17834_p1, RrC1783_p2,
RrC17860_p1, RrC1787_p2, RrC1787_p5, RrC17899_p1, RrC1789_p1, RrC1789_p6, RrC178_p9, RrC17922_p1, RrC1794_p6, RrC17951_p2, RrC17955_p2, RrC17957_p1, RrC1795_p4, RrC17964_p1, RrC17967_p1, RrC1796_p5, RrC1798_p5, RrC179_p4, RrC179_p5, RrC17_p10, RrC17_p14, RrC17_p16, RrC18000_p1, RrC18003_p1, RrC1800_p2,
RrC1800_p3, RrC1801_p4, RrC18028_p1, RrC1803_p1, RrC1804_p4, RrC18057_p2, RrC1805_p4, RrC1806_p2, RrC180_p3, RrC18117_p1, RrC18135_p1, RrC18137_p1, RrC1813_p1, RrC18143_p1, RrC18152_p1, RrC18155_p1, RrC1815_p5, RrC18180_p1, RrC18189_p1, RrC1818_p1, RrC1818_p2, RrC1818_p3, RrC1819_p1, RrC181_p6, RrC18221_p1,
RrC1822_p1, RrC1822_p4, RrC1822_p6, RrC1822_p7, RrC18239_p1, RrC1823_p2, RrC18246_p1, RrC1824_p1, RrC1824_p2, RrC18251_p1, RrC18255_p2, RrC18258_p1, RrC18258_p2, RrC1826_p3, RrC18275_p1, RrC1828_p4, RrC18296_p1, RrC1829_p6, RrC182_p2, RrC182_p3, RrC182_p5, RrC18305_p1, RrC18310_p1, RrC18312_p1, RrC18312_p2,
RrC18327_p1, RrC1832_p4, RrC1832_p5, RrC1832_p6, RrC18331_p1, RrC1836_p1, RrC1836_p3, RrC1836_p6, RrC1837_p1, RrC1839_p4, RrC1839_p6, RrC183_p8, RrC18402_p1, RrC18408_p1, RrC18411_p1, RrC18414_p1, RrC18425_p2, RrC18428_p2, RrC18429_p1, RrC1842_p2, RrC18432_p1, RrC18444_p1, RrC1844_p5, RrC1847_p2, RrC1849_p4,
RrC1850_p2, RrC18516_p1, RrC1851_p2, RrC1852_p1, RrC1852_p2, RrC1852_p4, RrC1852_p7, RrC18537_p1, RrC18539_p1, RrC1853_p1, RrC1853_p7, RrC1853_p9, RrC1854_p4, RrC1855_p1, RrC1856_p1, RrC1857_p5, RrC1858_p1, RrC18597_p1, RrC185_p2, RrC18607_p1, RrC18612_p1, RrC1861_p1, RrC1861_p2, RrC1865_p1, RrC1865_p2,
RrC1865_p5, RrC1866_p2, RrC18674_p1, RrC18675_p1, RrC18685_p1, RrC1868_p4, RrC18690_p2, RrC18696_p1, RrC1869_p6, RrC186_p4, RrC186_p5, RrC18701_p1, RrC18713_p1, RrC1871_p2, RrC1873_p1, RrC1873_p4, RrC18742_p1, RrC18743_p1, RrC18757_p1, RrC18766_p1, RrC1878_p3, RrC18791_p1, RrC18792_p1, RrC18794_p1, RrC1879_p3,
RrC187_p4, RrC187_p6, RrC18805_p1, RrC1881_p4, RrC1882_p1, RrC1883_p2, RrC1884_p6, RrC18858_p1, RrC18862_p1, RrC18864_p1, RrC18868_p1, RrC1886_p1, RrC1886_p6, RrC18878_p1, RrC1887_p1, RrC1887_p3, RrC1887_p4, RrC18897_p2, RrC188_p1, RrC188_p7, RrC188_p8, RrC18908_p1, RrC18921_p1, RrC18922_p1, RrC18955_p1,
RrC18961_p2, RrC18965_p1, RrC1897_p3, RrC1897_p5, RrC18984_p1, RrC18984_p2, RrC1898_p2, RrC18998_p1, RrC189_p1, RrC18_p1, RrC18_p2, RrC18_p7, RrC1901_p2, RrC19028_p1, RrC1905_p2, RrC1905_p3, RrC19078_p1, RrC19078_p2, RrC19086_p1, RrC19089_p1, RrC19097_p1, RrC1909_p1, RrC190_p1, RrC190_p2, RrC1911_p3,
RrC1911_p4, RrC19120_p1, RrC19124_p1, RrC19125_p1, RrC1912_p1, RrC1913_p3, RrC19156_p1, RrC1915_p2, RrC1916_p1, RrC1919_p4, RrC191_p3, RrC19212_p1, RrC1921_p3, RrC19222_p1, RrC19224_p1, RrC19227_p1, RrC19229_p1, RrC1922_p3, RrC1922_p4, RrC19241_p1, RrC19245_p1, RrC19260_p2, RrC19260_p3, RrC1927_p1, RrC19299_p2,
RrC192_p10, RrC192_p5, RrC1930_p4, RrC1930_p5, RrC1931_p1, RrC19320_p1, RrC1933_p1, RrC1933_p3, RrC1937_p3, RrC19386_p1, RrC19388_p1, RrC19389_p1, RrC1938_p5, RrC19395_p1, RrC1939_p2, RrC193_p8, RrC19400_p1, RrC1940_p3, RrC1941_p3, RrC19426_p1, RrC19433_p1, RrC19435_p1, RrC19435_p2, RrC19442_p1, RrC1945_p4,
RrC19460_p2, RrC1946_p2, RrC1946_p3, RrC1946_p4, RrC19474_p1, RrC19479_p1, RrC1947_p1, RrC1947_p3, RrC19481_p1, RrC19484_p1, RrC1949_p1, RrC19502_p1, RrC19508_p1, RrC1950_p2, RrC1950_p3, RrC1950_p4, RrC1950_p5, RrC1951_p1, RrC19520_p1, RrC19523_p1, RrC1952_p3, RrC1953_p4, RrC1954_p8, RrC1956_p6, RrC1957_p2,
RrC1959_p4, RrC195_p3, RrC19601_p1, RrC1963_p5, RrC19651_p1, RrC19652_p1, RrC19662_p1, RrC19684_p1, RrC19687_p1, RrC1968_p2, RrC1969_p2, RrC196_p2, RrC196_p4, RrC1970_p3, RrC1971_p2, RrC19732_p1, RrC19735_p1, RrC19747_p1, RrC19747_p2, RrC1974_p2, RrC19761_p1, RrC19761_p3, RrC19766_p1, RrC1977_p1, RrC19791_p1,
RrC197_p8, RrC19800_p2, RrC19805_p1, RrC19811_p2, RrC1981_p4, RrC1981_p5, RrC19826_p1, RrC19829_p1, RrC1982_p2, RrC1982_p5, RrC1983_p4, RrC19842_p1, RrC1984_p3, RrC19853_p1, RrC19876_p1, RrC1987_p3, RrC1987_p5, RrC19888_p1, RrC198_p10, RrC198_p2, RrC198_p5, RrC198_p6, RrC19905_p1, RrC1990_p1, RrC1992_p2,
RrC19936_p1, RrC1994_p2, RrC19958_p1, RrC19977_p1, RrC1998_p1, RrC19991_p1, RrC19994_p1, RrC1999_p1, RrC199_p4, RrC199_p5, RrC199_p7, RrC19_p3, RrC19_p6, RrC1_p13, RrC1_p16, RrC1_p21, RrC1_p8, RrC20018_p1, RrC2001_p2, RrC2001_p5, RrC2002_p4, RrC2003_p2, RrC2003_p3, RrC2004_p1, RrC20059_p1
